AMP biosynthesis via de novo pathway in Pantoea deleyi

Class: Purine metabolism. Proteins placed by automatic annotation (unreviewed entries).

Sub-pathway: AMP from IMP
Step 1 of 2: adenylosuccinate synthase (EC 6.3.4.4). Genes: purA (FJW01_18875, A0A506PW63)
  IMP + L-aspartate + GTP = N(6)-(1,2-dicarboxyethyl)-AMP + GDP + phosphate + 2 H(+) [RHEA:15753]
Step 2 of 2: adenylosuccinate lyase (EC 4.3.2.2). Genes: purB (FJW01_03870, A0A506QN18)
  N(6)-(1,2-dicarboxyethyl)-AMP = fumarate + AMP [RHEA:16853]
  (2S)-2-[5-amino-1-(5-phospho-beta-D-ribosyl)imidazole-4-carboxamido]succinate = 5-amino-1-(5-phospho-beta-D-ribosyl)imidazole-4-carboxamide + fumarate [RHEA:23920]
